Organism: Erigeron canadensis
Source: MapMan bin assignment (PLAZA 5.0)

Genes assigned to this bin (1):
- ECA236G3516

MapMan bin: Chromatin organisation > post-translational histone modification > histone deacetylation > HD1 histone deacetylase family > class-I histone deacetylase activities > SNL-HDA19 histone deacetylase complex > associated component SAP18
Identifier: 12.3.2.1.1.2.3
Parent bin: Chromatin organisation > post-translational histone modification > histone deacetylation > HD1 histone deacetylase family > class-I histone deacetylase activities > SNL-HDA19 histone deacetylase complex
